Pathway: Fc gamma R-mediated phagocytosis - Ovis canadensis (bighorn sheep)
KEGG pathway ocan04666
Organism: Ovis canadensis (bighorn sheep) (Eukaryotes > Animals > Mammals > Artiodactyla)
Derived from the reference map by orthology, which does not show that the pathway is active here.
Only part of this genome's gene assignments is listed here.
Class: Organismal Systems > Immune system

[Interactions and regulation (reference wiring, genes placed by orthology)]
* PTPRC activates HCK/LYN by dephosphorylation.
* HCK/LYN activates FCGR1A, 138417273 [FCGR3] and GAB2 by phosphorylation.
* GAB2 binds PIK3CD group (PIK3CD, PIK3CA, PIK3CB, PIK3R1, PIK3R2, PIK3R3).
* PIK3CD group activates PLCG1/PLCG2 by binding.
* PIK3CD group activates Phosphatidylinositol-3,4,5-trisphosphate.
* Phosphatidylinositol-3,4,5-trisphosphate binds PLCG1/PLCG2.
* Phosphatidylinositol-3,4,5-trisphosphate activates PLD2/PLD1 and AKT3/AKT2/AKT1.
* AKT3/AKT2/AKT1 activates RPS6KB1/RPS6KB2.
* PLCG1/PLCG2 activates D-myo-Inositol 1,4,5-trisphosphate and Diacylglycerol.
* Diacylglycerol activates PRKCD/PRKCE.
* PRKCD/PRKCE inhibits MARCKSL1 by phosphorylation.
* PRKCD/PRKCE activates RAF1 and PLA2G6.
* RAF1 activates MAP2K1 by phosphorylation.
* MAP2K1 activates MAPK1/MAPK3 by phosphorylation.
* MAPK1/MAPK3 activates PLA2G4A group (PLA2G4A, PLA2G4E, PLA2G4F, PLA2G4D, PLA2G4B).
* PLA2G4A group activates Arachidonate.
* PLA2G6 activates Arachidonate.
* PLD2/PLD1 activates SPHK1/SPHK2.
* PLD2/PLD1 activates Phosphatidate.
* Phosphatidate activates PIP5K1A/PIP5K1B/PIP5K1C and PLPP1/PLPP2/PLPP3.
* PLPP1/PLPP2/PLPP3 activates Diacylglycerol.
* PIP5K1A/PIP5K1B/PIP5K1C activates 1-Phosphatidyl-D-myo-inositol 4,5-bisphosphate.
* 1-Phosphatidyl-D-myo-inositol 4,5-bisphosphate activates WAS.
* WAS activates ACTR3 group (ACTR3, ACTR3B, ARPC5, ARPC3, ARPC1A, ARPC1B, ARPC2).
* SPHK1/SPHK2 activates Sphingosine 1-phosphate.
* 138417273 [FCGR3] binds SYK.
* 138417273 [FCGR3] binds CRKL/CRK (indirect effect).
* SYK activates PIK3CD group and PLCG1/PLCG2 by phosphorylation.
* SYK indirectly activates PLD2/PLD1, ARF6 and VAV2/VAV1/VAV3.
* ARF6 activates PLD2/PLD1 and PIP5K1A/PIP5K1B/PIP5K1C.
* VAV2/VAV1/VAV3 indirectly activates CDC42.
* CDC42 activates the complex of WAS + VASP.
* FCGR1A binds SYK.
* FCGR1A binds CRKL/CRK (indirect effect).
* Calcium cation activates PRKCA/PRKCB/PRKCG.
* PRKCA/PRKCB/PRKCG activates PLA2G6.
* WASF3 activates ACTR3 group.
* ASAP3/ASAP2/ASAP1 activates ARF6.
* LIMK2 inhibits CFL2/CFL1 by phosphorylation.

[Genes]
* PIP5K1A (138414495): 1-phosphatidylinositol-4-phosphate 5-kinase [K00889; EC 2.7.1.68]
* PIP5K1B (138433546): 1-phosphatidylinositol-4-phosphate 5-kinase [K00889; EC 2.7.1.68]
* PIP5K1C (138440273): 1-phosphatidylinositol-4-phosphate 5-kinase [K00889; EC 2.7.1.68]
* PIK3CD (138416502): phosphatidylinositol-4,5-bisphosphate 3-kinase catalytic subunit alpha/beta/delta [K00922; EC 2.7.1.153]
* PIK3CA (138423491): phosphatidylinositol-4,5-bisphosphate 3-kinase catalytic subunit alpha/beta/delta [K00922; EC 2.7.1.153]
* PIK3CB (138425832): phosphatidylinositol-4,5-bisphosphate 3-kinase catalytic subunit alpha/beta/delta [K00922; EC 2.7.1.153]
* PLPP1 (138422001): phospholipid phosphatase [K01080; EC 3.1.3.4, 3.1.3.113, 3.1.3.114, 3.1.3.115]
* PLPP2 (138440335): phospholipid phosphatase [K01080; EC 3.1.3.4, 3.1.3.113, 3.1.3.114, 3.1.3.115]
* PLPP3 (138441543): phospholipid phosphatase [K01080; EC 3.1.3.4, 3.1.3.113, 3.1.3.114, 3.1.3.115]
* PLD2 (138414826): phospholipase D1/2 [K01115; EC 3.1.4.4]
* PLD1 (138423777): phospholipase D1/2 [K01115; EC 3.1.4.4]
* PLCG1 (138417735): phosphatidylinositol phospholipase C, gamma-1 [K01116; EC 3.1.4.11]
* PIK3R1 (138421834): phosphoinositide-3-kinase regulatory subunit alpha/beta/delta [K02649]
* PIK3R2 (138440105): phosphoinositide-3-kinase regulatory subunit alpha/beta/delta [K02649]
* PIK3R3 (138440360): phosphoinositide-3-kinase regulatory subunit alpha/beta/delta [K02649]
* PRKCA (138414601): classical protein kinase C alpha type [K02677; EC 2.7.11.13]
* RAF1 (138424298): RAF proto-oncogene serine/threonine-protein kinase [K04366; EC 2.7.11.1]
* MAP2K1 (138444295): mitogen-activated protein kinase kinase 1 [K04368; EC 2.7.12.2]
* MAPK1 (138422868): mitogen-activated protein kinase 1/3 [K04371; EC 2.7.11.24]
* MAPK3 (138428981): mitogen-activated protein kinase 1/3 [K04371; EC 2.7.11.24]
* CDC42 (138434430): cell division control protein 42 [K04393]
* CRKL (138422882): C-crk adapter molecule crk [K04438]
* CRK (138447350): C-crk adapter molecule crk [K04438]
* AKT3 (138416431): RAC serine/threonine-protein kinase [K04456; EC 2.7.11.1]
* AKT2 (138418135): RAC serine/threonine-protein kinase [K04456; EC 2.7.11.1]
* AKT1 (138423522): RAC serine/threonine-protein kinase [K04456; EC 2.7.11.1]
* RPS6KB1 (138414846): ribosomal protein S6 kinase beta [K04688; EC 2.7.11.1]
* RPS6KB2 (138426509): ribosomal protein S6 kinase beta [K04688; EC 2.7.11.1]
* SPHK1 (138414526): sphingosine kinase [K04718; EC 2.7.1.91]
* SPHK2 (138419031): sphingosine kinase [K04718; EC 2.7.1.91]
* VAV2 (138435344): guanine nucleotide exchange factor VAV [K05730]
* VAV1 (138440228): guanine nucleotide exchange factor VAV [K05730]
* VAV3 (138445333): guanine nucleotide exchange factor VAV [K05730]
* LIMK2 (138422322): LIM domain kinase 2 [K05744; EC 2.7.11.1]
* WAS (138930268): Wiskott-Aldrich syndrome protein [K05747]
* ARPC5 (138416673): actin related protein 2/3 complex, subunit 5 [K05754]
* ARPC3 (138422651): actin related protein 2/3 complex, subunit 3 [K05756]
* ARPC1A (138429044): actin related protein 2/3 complex, subunit 1A/1B [K05757]
* ARPC1B (138429566): actin related protein 2/3 complex, subunit 1A/1B [K05757]
* ARPC2 (138434191): actin related protein 2/3 complex, subunit 2 [K05758]
* CFL2 (138423135): cofilin [K05765]
* CFL1 (138427059): cofilin [K05765]
* LYN (138445770): tyrosine-protein kinase Lyn [K05854; EC 2.7.10.2]
* SYK (138433286): spleen tyrosine kinase [K05855; EC 2.7.10.2]
* PLCG2 (138419681): phosphatidylinositol phospholipase C, gamma-2 [K05859; EC 3.1.4.11]
* PRKCD (138424516): novel protein kinase C delta type [K06068; EC 2.7.11.13]
* WASF3 (138446882): WAS protein family, member 3 [K06083]
* VASP (138418172): vasodilator-stimulated phosphoprotein [K06274]
* 138417273: low affinity immunoglobulin gamma Fc receptor III [K06463]
* PTPRC (138415781): receptor-type tyrosine-protein phosphatase C [K06478; EC 3.1.3.48]
* FCGR1A (138447427): high affinity immunoglobulin gamma Fc receptor I [K06498]
* ARF6 (138443563): ADP-ribosylation factor 6 [K07941]
* GAB2 (138426404): GRB2-associated-binding protein 2 [K08091]
* HCK (138417640): hemopoietic cell kinase [K08893; EC 2.7.10.2]
* ASAP3 (138434401): Arf-GAP with SH3 domain, ANK repeat and PH domain-containing protein [K12488]
* ASAP2 (138436651): Arf-GAP with SH3 domain, ANK repeat and PH domain-containing protein [K12488]
* ASAP1 (138446175): Arf-GAP with SH3 domain, ANK repeat and PH domain-containing protein [K12488]
* MARCKSL1 (138434285): MARCKS-related protein [K13536]
* INPPL1 (138420890): phosphatidylinositol-3,4,5-trisphosphate 5-phosphatase 2 [K15909; EC 3.1.3.86]
* PLA2G4A (138415731): cytosolic phospholipase A2 [K16342; EC 3.1.1.4]
* PLA2G4E (138443523): cytosolic phospholipase A2 [K16342; EC 3.1.1.4]
* PLA2G4F (138443536): cytosolic phospholipase A2 [K16342; EC 3.1.1.4]
* PLA2G4D (138444219): cytosolic phospholipase A2 [K16342; EC 3.1.1.4]
* PLA2G4B (138444390): cytosolic phospholipase A2 [K16342; EC 3.1.1.4]
* PLA2G6 (138436102): calcium-independent phospholipase A2 [K16343; EC 3.1.1.4]
* PRKCE (138436975): novel protein kinase C epsilon type [K18050; EC 2.7.11.13]
* ACTR3 (138434016): actin-related protein 3 [K18584]
* ACTR3B (138439664): actin-related protein 3 [K18584]
* PRKCB (138429162): classical protein kinase C beta type [K19662; EC 2.7.11.13]
* PRKCG (138418278): classical protein kinase C gamma type [K19663; EC 2.7.11.13]
